Organism: Pirellulimonas nuda Pla175, genome GCF_007750855.1 (Planctomycetota); 6 of 13 orthologous groups of one pathway present.

- PanB, Ketopantoate hydroxymethyltransferase (COG0413; EC 2.1.2.11): Pla175_RS20370 (WP_145289775.1, 265 aa)
  (6R)-5,10-methylene-5,6,7,8-tetrahydrofolate + 3-methyl-2-oxobutanoate + H2O = 2-dehydropantoate + (6S)-5,6,7,8-tetrahydrofolate
- GadA, Aspartate 1-decarboxylase (COG0076; EC 4.1.1.11): Pla175_RS10375 (WP_145283915.1, 463 aa)
  L-aspartate + H(+) = beta-alanine + CO2
- PanC, Pantothenate synthetase (pantoate--beta-alanine ligase, AMP-forming) (COG0414; EC 6.3.2.1): Pla175_RS02250 (WP_145280932.1, 289 aa)
  (R)-pantoate + beta-alanine + ATP = (R)-pantothenate + AMP + diphosphate + H(+)
- CoaBC, Phosphopantothenoylcysteine synthetase (COG0452; EC 4.1.1.36;EC 6.3.2.5): Pla175_RS20080 (WP_145289617.1, 212 aa), Pla175_RS20085 (WP_145289620.1, 181 aa)
  N-[(R)-4-phosphopantothenoyl]-L-cysteine + H(+) = (R)-4'-phosphopantetheine + CO2; (R)-4'-phosphopantothenate + L-cysteine + CTP = N-[(R)-4-phosphopantothenoyl]-L-cysteine + CMP + diphosphate + H(+)
- CoaD, Phosphopantetheine adenylyltransferase (COG0669; EC 2.7.7.3): Pla175_RS05505 (WP_145281904.1, 162 aa), Pla175_RS24325 (WP_145291686.1, 386 aa)
  (R)-4'-phosphopantetheine + ATP + H(+) = 3'-dephospho-CoA + diphosphate
- CoaE, Dephospho-CoA kinase (COG0237; EC 2.7.1.24): Pla175_RS10005 (WP_145283763.1, 209 aa)
  3'-dephospho-CoA + ATP = ADP + CoA + H(+)
Not found in this genome: PanE (COG1893), PanD (COG0853), aPPS (COG1701), CoaA (COG1072), PanK (COG5146), PoK (COG1829), CAB4 (COG1019)

Pathway or system: Pantothenate/CoA biosynthesis.
